Pathway: Cyanoamino acid metabolism - Polaromonas naphthalenivorans
KEGG pathway pna00460
Organism: Polaromonas naphthalenivorans (Prokaryotes > Bacteria > Betaproteobacteria > Polaromonas)
The steps and any description are KEGG's general ones. This genome's genes are matched to them by orthology.
Class: Metabolism > Metabolism of other amino acids

Reactions
alpha-Aminopropiononitrile => Alanine. alpha-Aminopropiononitrile + 2 H2O <=> Alanine + Ammonia (R03542, EC 3.5.5.1). Catalysed by nitrilase: Pnap_2104, Pnap_4743.
gamma-Amino-gamma-cyanobutanoate => Glutamate. gamma-Amino-gamma-cyanobutanoate + 2 H2O <=> Glutamate + Ammonia (R01887, EC 3.5.5.1). Catalysed by nitrilase: Pnap_2104, Pnap_4743.
L-Asparagine => L-Aspartate. L-Asparagine + H2O <=> L-Aspartate + Ammonia (R00485, EC 3.5.1.1). Catalysed by L-asparaginase: Pnap_1919.
3-Cyano-L-alanine => gamma-Glutamyl-beta-cyanoalanine. 3-Cyano-L-alanine + L-Glutamate <=> gamma-Glutamyl-beta-cyanoalanine + H2O (R03970, EC 2.3.2.2). Catalysed by gamma-glutamyltranspeptidase / glutathione hydrolase: Pnap_1607.
3-Aminopropiononitrile => gamma-Glutamyl-beta-aminopropiononitrile. 3-Aminopropiononitrile + L-Glutamate <=> gamma-Glutamyl-beta-aminopropiononitrile + H2O (R03971, EC 2.3.2.2). Catalysed by gamma-glutamyltranspeptidase / glutathione hydrolase: Pnap_1607.
Glycine <=> L-Serine. 5,10-Methylenetetrahydrofolate + Glycine + H2O <=> Tetrahydrofolate + L-Serine (R00945, EC 2.1.2.1). Catalysed by glycine hydroxymethyltransferase: Pnap_2907.
